A KEGG organism pathway
Organism: Streptomyces ambofaciens (Prokaryotes > Bacteria > Actinomycetota > Streptomyces)
Genes are placed on KEGG's reference pathway by orthology. The organism may not use every step.

## Reaction sequence 1
Step 1: Acetyl-CoA + Oxaloacetate <=> Citrate. Citrate + CoA <=> Acetyl-CoA + H2O + Oxaloacetate (R00351, EC 2.3.3.1). Catalysed by citrate synthase: citA (SAM23877_3339), gltA (SAM23877_2765).
Step 2: Citrate <=> Isocitrate. Citrate <=> cis-Aconitate + H2O (R01325, EC 4.2.1.3). Catalysed by aconitate hydratase: acnA (SAM23877_5716). Then: Isocitrate <=> cis-Aconitate + H2O (R01900, EC 4.2.1.3). Catalysed by aconitate hydratase: acnA. Alternatively: Citrate <=> Isocitrate (R01324, EC 4.2.1.3). Catalysed by aconitate hydratase: acnA.
Step 3: Isocitrate => 2-Oxoglutarate. Isocitrate + NADP+ <=> Oxalosuccinate + NADPH + H+ (R01899, EC 1.1.1.42). Catalysed by isocitrate dehydrogenase: icd (SAM23877_6536). Then: Oxalosuccinate <=> 2-Oxoglutarate + CO2 (R00268, EC 1.1.1.42). Catalysed by isocitrate dehydrogenase: icd. Alternatively: Isocitrate + NADP+ <=> 2-Oxoglutarate + CO2 + NADPH + H+ (R00267, EC 1.1.1.42). Catalysed by isocitrate dehydrogenase: icd.
Step 4: 2-Oxoglutarate + Enzyme N6-(lipoyl)lysine => [Dihydrolipoyllysine-residue succinyltransferase] S-succinyldihydrolipoyllysine. 2-Oxoglutarate + Thiamin diphosphate <=> 3-Carboxy-1-hydroxypropyl-ThPP + CO2 (R00621, EC 1.2.4.2). Catalysed by multifunctional 2-oxoglutarate metabolism enzyme: kgd (SAM23877_5057). Then: 3-Carboxy-1-hydroxypropyl-ThPP + Enzyme N6-(lipoyl)lysine <=> [Dihydrolipoyllysine-residue succinyltransferase] S-succinyldihydrolipoyllysine + Thiamin diphosphate (R03316, EC 1.2.4.2). Catalysed by multifunctional 2-oxoglutarate metabolism enzyme: kgd. Alternatively: 2-Oxoglutarate + Enzyme N6-(lipoyl)lysine <=> [Dihydrolipoyllysine-residue succinyltransferase] S-succinyldihydrolipoyllysine + CO2 (R01700, EC 1.2.4.2). Catalysed by multifunctional 2-oxoglutarate metabolism enzyme: kgd.
Step 5: [Dihydrolipoyllysine-residue succinyltransferase] S-succinyldihydrolipoyllysine <=> Succinyl-CoA + Enzyme N6-(dihydrolipoyl)lysine. Succinyl-CoA + Enzyme N6-(dihydrolipoyl)lysine <=> CoA + [Dihydrolipoyllysine-residue succinyltransferase] S-succinyldihydrolipoyllysine (R02570, EC 2.3.1.61). Catalysed by multifunctional 2-oxoglutarate metabolism enzyme: kgd.
Step 6: Enzyme N6-(dihydrolipoyl)lysine <=> Enzyme N6-(lipoyl)lysine. Enzyme N6-(dihydrolipoyl)lysine + NAD+ <=> Enzyme N6-(lipoyl)lysine + NADH + H+ (R07618, EC 1.8.1.4). Catalysed by dihydrolipoyl dehydrogenase: SAM23877_5796, SAM23877_2275.
Alternative to steps 4-5: 2-Oxoglutarate <=> Succinyl-CoA. 2 Reduced ferredoxin + Succinyl-CoA + CO2 + 2 H+ <=> 2 Oxidized ferredoxin + 2-Oxoglutarate + CoA (R01197, EC 1.2.7.11, 1.2.7.3). Catalysed by 2-oxoglutarate/2-oxoacid ferredoxin oxidoreductase subunit alpha: korA (SAM23877_4430); 2-oxoglutarate/2-oxoacid ferredoxin oxidoreductase subunit beta: korB (SAM23877_4429).
Step 7: Succinyl-CoA <=> Succinate. ATP + Succinate + CoA <=> ADP + Orthophosphate + Succinyl-CoA (R00405, EC 6.2.1.5). Catalysed by succinyl-CoA synthetase alpha subunit: sucD (SAM23877_4624); succinyl-CoA synthetase beta subunit: sucC (SAM23877_4623).
Step 8: Succinate <=> Fumarate. Quinone + Succinate <=> Hydroquinone + Fumarate (R02164, EC 1.3.5.1). Catalysed by succinate dehydrogenase flavoprotein subunit: SAM23877_4884, SAM23877_0494, SAM23877_6617, sdhA (SAM23877_4673); succinate dehydrogenase iron-sulfur subunit: SAM23877_4883, SAM23877_6618, sdhB (SAM23877_4672); succinate dehydrogenase cytochrome b subunit: SAM23877_6616, SAM23877_4675; succinate dehydrogenase membrane anchor subunit: SAM23877_4674.
Step 9: Fumarate <=> (S)-Malate. (S)-Malate <=> Fumarate + H2O (R01082, EC 4.2.1.2). Catalysed by fumarate hydratase, class I: fumB (SAM23877_4845); fumarate hydratase, class II: fumC (SAM23877_4844).
Step 10: (S)-Malate <=> Oxaloacetate. (S)-Malate + NAD+ <=> Oxaloacetate + NADH + H+ (R00342, EC 1.1.1.37). Catalysed by malate dehydrogenase: mdh (SAM23877_4639).

## Reaction sequence 2
Step 1: Pyruvate + Thiamin diphosphate => 2-(alpha-Hydroxyethyl)thiamine diphosphate. Pyruvate + Thiamin diphosphate <=> 2-(alpha-Hydroxyethyl)thiamine diphosphate + CO2 (R00014, EC 1.2.4.1). Catalysed by pyruvate dehydrogenase E1 component: aceE (SAM23877_2440), aceE (SAM23877_0476), aceE (SAM23877_2278).
Step 2: 2-(alpha-Hydroxyethyl)thiamine diphosphate + Enzyme N6-(lipoyl)lysine <=> [Dihydrolipoyllysine-residue acetyltransferase] S-acetyldihydrolipoyllysine + Thiamin diphosphate (R03270, EC 1.2.4.1). Catalysed by pyruvate dehydrogenase E1 component: aceE.
Step 3: [Dihydrolipoyllysine-residue acetyltransferase] S-acetyldihydrolipoyllysine <=> Acetyl-CoA + Enzyme N6-(dihydrolipoyl)lysine. Acetyl-CoA + Enzyme N6-(dihydrolipoyl)lysine <=> CoA + [Dihydrolipoyllysine-residue acetyltransferase] S-acetyldihydrolipoyllysine (R02569, EC 2.3.1.12). Catalysed by pyruvate dehydrogenase E2 component (dihydrolipoyllysine-residue acetyltransferase): dlaT (SAM23877_2276).
Alternative to steps 1-3: Pyruvate => Acetyl-CoA. Pyruvate + CoA + NAD+ <=> Acetyl-CoA + CO2 + NADH + H+ (R00209, EC 1.2.1.104). Catalysed by pyruvate dehydrogenase E1 component: aceE; dihydrolipoyl dehydrogenase: SAM23877_5796, SAM23877_2275; pyruvate dehydrogenase E2 component (dihydrolipoyllysine-residue acetyltransferase): dlaT. Alternatively: 2 Reduced ferredoxin + Acetyl-CoA + CO2 + 2 H+ <=> 2 Oxidized ferredoxin + Pyruvate + CoA (R01196, EC 1.2.7.11). Catalysed by 2-oxoglutarate/2-oxoacid ferredoxin oxidoreductase subunit alpha: korA; 2-oxoglutarate/2-oxoacid ferredoxin oxidoreductase subunit beta: korB.
Step 4: Enzyme N6-(dihydrolipoyl)lysine <=> Enzyme N6-(lipoyl)lysine. Reaction R07618 (SAM23877_5796, SAM23877_2275), as in step 6 of reaction sequence 1.

## Further reactions
Oxaloacetate => Phosphoenolpyruvate. GTP + Oxaloacetate <=> GDP + Phosphoenolpyruvate + CO2 (R00431, EC 4.1.1.32). Catalysed by phosphoenolpyruvate carboxykinase (GTP): pckG (SAM23877_4794).
Oxaloacetate => Phosphoenolpyruvate. ITP + Oxaloacetate <=> IDP + Phosphoenolpyruvate + CO2 (R00726, EC 4.1.1.32). Catalysed by phosphoenolpyruvate carboxykinase (GTP): pckG.
Pyruvate => Oxaloacetate. ATP + Pyruvate + HCO3- <=> ADP + Orthophosphate + Oxaloacetate (R00344, EC 6.4.1.1). Catalysed by pyruvate carboxylase: pyc (SAM23877_6980).

Name of this pathway: Citrate cycle (TCA cycle) - Streptomyces ambofaciens
KEGG pathway samb00020
Class: Metabolism > Carbohydrate metabolism

The citrate cycle (TCA cycle, Krebs cycle) is an important aerobic pathway for the final steps of the oxidation of carbohydrates and fatty acids. The cycle starts with acetyl-CoA, the activated form of acetate, derived from glycolysis and pyruvate oxidation for carbohydrates and from beta oxidation of fatty acids. The two-carbon acetyl group in acetyl-CoA is transferred to the four-carbon compound of oxaloacetate to form the six-carbon compound of citrate. In a series of reactions two carbons in citrate are oxidized to CO2 and the reaction pathway supplies NADH for use in the oxidative phosphorylation and other metabolic processes. The pathway also supplies important precursor metabolites including 2-oxoglutarate. At the end of the cycle the remaining four-carbon part is transformed back to oxaloacetate. According to the genome sequence data, many organisms seem to lack genes for the full cycle, but contain genes for specific segments.

## Modules complete in this genome
Citrate cycle, first carbon oxidation, oxaloacetate => 2-oxoglutarate (M00010)
Citrate cycle, second carbon oxidation, 2-oxoglutarate => oxaloacetate (M00011)
Gluconeogenesis, oxaloacetate => fructose-6P (M00003)
Citrate cycle (TCA cycle, Krebs cycle) (M00009)
Pyruvate oxidation, pyruvate => acetyl-CoA (M00307)
